Phytohormone action > signalling peptides > NCRP (non-cysteine-rich-peptide) category > TDL-peptide activity > TDL-precursor polypeptide
Chenopodium quinoa, MapMan bin assignment (MapMan store resource 546)

Identifier: 11.10.1.7.1
Parent bin: Phytohormone action > signalling peptides > NCRP (non-cysteine-rich-peptide) category > TDL-peptide activity

Genes assigned to this bin (2):
- aur62025947-ra
- aur62029562-ra
